Clusters of the STRING functional association network
Organism: Corchorus capsularis
Each line gives the genes, then the name.

CCACVL1_30846, CCACVL1_30261, CCACVL1_29765, CCACVL1_29324, CCACVL1_28786, CCACVL1_28044, CCACVL1_28065, CCACVL1_26882, CCACVL1_26771, CCACVL1_26181, CCACVL1_25924, CCACVL1_25263, CCACVL1_24899, CCACVL1_23900, CCACVL1_23128, CCACVL1_21961, CCACVL1_21511, CCACVL1_21519, CCACVL1_21281, CCACVL1_20512, CCACVL1_20381, CCACVL1_19323, CCACVL1_19359, CCACVL1_18904, CCACVL1_18905, CCACVL1_18889, CCACVL1_18185, CCACVL1_16858, CCACVL1_16476, CCACVL1_12480, CCACVL1_12182, CCACVL1_11699, CCACVL1_11375, CCACVL1_10664, CCACVL1_10577, CCACVL1_10328, CCACVL1_08333, CCACVL1_08209, CCACVL1_08147, CCACVL1_06187, CCACVL1_05201, CCACVL1_04963, CCACVL1_04784, CCACVL1_04453, CCACVL1_03407, CCACVL1_03009, CCACVL1_02733 -> RAB geranylgeranylation, and HOPS complex
CCACVL1_30846, CCACVL1_30261, CCACVL1_29765, CCACVL1_29324, CCACVL1_28786, CCACVL1_28044, CCACVL1_28065, CCACVL1_26882, CCACVL1_26771, CCACVL1_26181, CCACVL1_25263, CCACVL1_24899, CCACVL1_23900, CCACVL1_23128, CCACVL1_21961, CCACVL1_21511, CCACVL1_21519, CCACVL1_21281, CCACVL1_20512, CCACVL1_20381, CCACVL1_19323, CCACVL1_19359, CCACVL1_18904, CCACVL1_18905, CCACVL1_18889, CCACVL1_18185, CCACVL1_16858, CCACVL1_12480, CCACVL1_10664, CCACVL1_10577, CCACVL1_10328, CCACVL1_08333, CCACVL1_08209, CCACVL1_08147, CCACVL1_06187, CCACVL1_05201, CCACVL1_04963, CCACVL1_04784, CCACVL1_04453, CCACVL1_03407, CCACVL1_03009, CCACVL1_02733 -> RAB geranylgeranylation, and HOPS complex
CCACVL1_30846, CCACVL1_30261, CCACVL1_29324, CCACVL1_28044, CCACVL1_28065, CCACVL1_26882, CCACVL1_26771, CCACVL1_26181, CCACVL1_25263, CCACVL1_24899, CCACVL1_23900, CCACVL1_21961, CCACVL1_21511, CCACVL1_21519, CCACVL1_21281, CCACVL1_20512, CCACVL1_20381, CCACVL1_19359, CCACVL1_18905, CCACVL1_18889, CCACVL1_18185, CCACVL1_16858, CCACVL1_12480, CCACVL1_10664, CCACVL1_10577, CCACVL1_10328, CCACVL1_08147, CCACVL1_06187, CCACVL1_05201, CCACVL1_04963, CCACVL1_04784, CCACVL1_04453, CCACVL1_03407, CCACVL1_03009, CCACVL1_02733 -> Mixed, incl. Rab subfamily of small GTPases, and HOPS complex
CCACVL1_30846, CCACVL1_30261, CCACVL1_29324, CCACVL1_28044, CCACVL1_26771, CCACVL1_25263, CCACVL1_24899, CCACVL1_21519, CCACVL1_21281, CCACVL1_20381, CCACVL1_19359, CCACVL1_18905, CCACVL1_18185, CCACVL1_16858, CCACVL1_10664, CCACVL1_10577, CCACVL1_10328, CCACVL1_06187, CCACVL1_03407, CCACVL1_03009 -> Rab subfamily of small GTPases, and GDP dissociation inhibitor
CCACVL1_30846, CCACVL1_30261, CCACVL1_28044, CCACVL1_26771, CCACVL1_24899, CCACVL1_21519, CCACVL1_19359, CCACVL1_18905, CCACVL1_16858, CCACVL1_10664, CCACVL1_10577, CCACVL1_10328, CCACVL1_03407, CCACVL1_03009 -> GDP dissociation inhibitor, and Rab subfamily of small GTPases
CCACVL1_30846, CCACVL1_30261, CCACVL1_24899, CCACVL1_19359, CCACVL1_10664, CCACVL1_10328, CCACVL1_03407 -> Mixed, incl. Rab geranylgeranyltransferase activity, and GDP dissociation inhibitor
CCACVL1_28065, CCACVL1_26882, CCACVL1_26181, CCACVL1_21961, CCACVL1_21511, CCACVL1_20512, CCACVL1_18889, CCACVL1_12480, CCACVL1_08147, CCACVL1_05201, CCACVL1_04963, CCACVL1_04453 -> Mixed, incl. HOPS complex, and Mon1-Ccz1 complex
CCACVL1_26181, CCACVL1_21511, CCACVL1_12480, CCACVL1_05201, CCACVL1_04963 -> HOPS complex
CCACVL1_29765, CCACVL1_19323, CCACVL1_18904, CCACVL1_08333, CCACVL1_08209 -> VPS9 domain, and Myb/SANT-like DNA-binding domain
CCACVL1_25924, CCACVL1_16476, CCACVL1_12182, CCACVL1_11699, CCACVL1_11375 -> Rab3GAP catalytic subunit, and COPI-independent Golgi-to-ER retrograde traffic
CCACVL1_29219, CCACVL1_28694, CCACVL1_27007, CCACVL1_24382, CCACVL1_23725, CCACVL1_11976, CCACVL1_11666, CCACVL1_09087, CCACVL1_09089, CCACVL1_08692, CCACVL1_06590, CCACVL1_04204 -> Retromer complex, and Xyloglucan:xyloglucosyl transferase activity
CCACVL1_29219, CCACVL1_27007, CCACVL1_23725, CCACVL1_09087, CCACVL1_08692, CCACVL1_06590, CCACVL1_04204 -> Retromer complex, and Xyloglucan:xyloglucosyl transferase activity
CCACVL1_28694, CCACVL1_24382, CCACVL1_11976, CCACVL1_11666, CCACVL1_09089 -> Vps5 C terminal like, and Retromer, cargo-selective complex
CCACVL1_28452, CCACVL1_26829, CCACVL1_15960, CCACVL1_13822, CCACVL1_12029, CCACVL1_11314, CCACVL1_10004, CCACVL1_03930 -> Mixed, incl. Contractile ring, and Extrinsic component of plastid membrane
CCACVL1_23283, CCACVL1_23031, CCACVL1_14380, CCACVL1_10823, CCACVL1_06525 -> Hypusine synthesis from eIF5A-lysine
CCACVL1_29411, CCACVL1_28854, CCACVL1_27330, CCACVL1_25886, CCACVL1_25680, CCACVL1_24100, CCACVL1_22967, CCACVL1_22769, CCACVL1_22661, CCACVL1_22216, CCACVL1_22217, CCACVL1_21720, CCACVL1_21497, CCACVL1_20406, CCACVL1_18926, CCACVL1_18772, CCACVL1_18025, CCACVL1_17363, CCACVL1_17344, CCACVL1_15901, CCACVL1_15366, CCACVL1_11907, CCACVL1_11664, CCACVL1_11569, CCACVL1_11012, CCACVL1_10816, CCACVL1_10174, CCACVL1_09778, CCACVL1_08849, CCACVL1_07777, CCACVL1_07598, CCACVL1_07416, CCACVL1_04848, CCACVL1_03899, CCACVL1_03480, CCACVL1_00559, CCACVL1_00332, CCACVL1_00119 -> Exocyst
CCACVL1_29411, CCACVL1_27330, CCACVL1_25886, CCACVL1_25680, CCACVL1_22967, CCACVL1_22769, CCACVL1_22661, CCACVL1_22216, CCACVL1_22217, CCACVL1_21720, CCACVL1_21497, CCACVL1_20406, CCACVL1_18926, CCACVL1_18025, CCACVL1_17344, CCACVL1_15901, CCACVL1_15366, CCACVL1_11907, CCACVL1_11664, CCACVL1_11569, CCACVL1_11012, CCACVL1_10816, CCACVL1_10174, CCACVL1_09778, CCACVL1_08849, CCACVL1_07777, CCACVL1_07598, CCACVL1_07416, CCACVL1_04848, CCACVL1_03899, CCACVL1_00559, CCACVL1_00332, CCACVL1_00119 -> Exocyst
CCACVL1_29411, CCACVL1_27330, CCACVL1_25886, CCACVL1_25680, CCACVL1_22967, CCACVL1_22769, CCACVL1_22661, CCACVL1_22216, CCACVL1_22217, CCACVL1_21720, CCACVL1_21497, CCACVL1_18926, CCACVL1_18025, CCACVL1_17344, CCACVL1_15901, CCACVL1_11907, CCACVL1_11664, CCACVL1_11569, CCACVL1_10816, CCACVL1_10174, CCACVL1_08849, CCACVL1_07777, CCACVL1_07598, CCACVL1_07416, CCACVL1_04848, CCACVL1_03899, CCACVL1_00332, CCACVL1_00119 -> Exocyst
CCACVL1_29411, CCACVL1_27330, CCACVL1_25886, CCACVL1_25680, CCACVL1_22769, CCACVL1_22216, CCACVL1_22217, CCACVL1_21720, CCACVL1_21497, CCACVL1_18926, CCACVL1_18025, CCACVL1_17344, CCACVL1_11664, CCACVL1_11569, CCACVL1_10816, CCACVL1_08849, CCACVL1_07777, CCACVL1_07598, CCACVL1_07416, CCACVL1_04848, CCACVL1_03899, CCACVL1_00332, CCACVL1_00119 -> Exocyst
CCACVL1_29411, CCACVL1_27330, CCACVL1_25886, CCACVL1_25680, CCACVL1_22769, CCACVL1_22216, CCACVL1_21497, CCACVL1_18926, CCACVL1_18025, CCACVL1_11569, CCACVL1_10816, CCACVL1_08849, CCACVL1_07777, CCACVL1_07598, CCACVL1_03899, CCACVL1_00332, CCACVL1_00119 -> Golgi to plasma membrane transport, and Exocyst complex component Sec10-like
CCACVL1_29411, CCACVL1_27330, CCACVL1_25886, CCACVL1_25680, CCACVL1_22769, CCACVL1_22216, CCACVL1_21497, CCACVL1_18926, CCACVL1_07777, CCACVL1_03899, CCACVL1_00119 -> Golgi to plasma membrane transport, and Exocyst complex component Sec10-like
CCACVL1_29411, CCACVL1_27330, CCACVL1_22216, CCACVL1_21497, CCACVL1_00119 -> Extracellular vesicle, and Exocyst complex component Sec3, C-terminal
CCACVL1_28833, CCACVL1_28836, CCACVL1_28832, CCACVL1_28455, CCACVL1_26153, CCACVL1_23349, CCACVL1_21245, CCACVL1_20180, CCACVL1_19629, CCACVL1_17616, CCACVL1_16827, CCACVL1_16141, CCACVL1_15826, CCACVL1_15579, CCACVL1_14289, CCACVL1_12532, CCACVL1_10712, CCACVL1_09691, CCACVL1_06509, CCACVL1_04943, CCACVL1_04578, CCACVL1_02821, CCACVL1_01937 -> Vesicle docking, and Regulated-SNARE-like domain
CCACVL1_28833, CCACVL1_28836, CCACVL1_28832, CCACVL1_21245, CCACVL1_20180, CCACVL1_19629, CCACVL1_17616, CCACVL1_16141, CCACVL1_15826, CCACVL1_15579, CCACVL1_14289, CCACVL1_10712, CCACVL1_09691, CCACVL1_06509, CCACVL1_04943, CCACVL1_04578, CCACVL1_02821, CCACVL1_01937 -> Vesicle docking, and NPSN/SNAP25-like, N-terminal SNARE domain
CCACVL1_28833, CCACVL1_28836, CCACVL1_28832, CCACVL1_21245, CCACVL1_20180, CCACVL1_19629, CCACVL1_15826, CCACVL1_15579, CCACVL1_14289, CCACVL1_06509, CCACVL1_04578, CCACVL1_02821 -> Secretory granule, and Helical region found in SNAREs
CCACVL1_29747, CCACVL1_29425, CCACVL1_28430, CCACVL1_24921, CCACVL1_22300, CCACVL1_22044, CCACVL1_20006, CCACVL1_19734, CCACVL1_16742, CCACVL1_12152, CCACVL1_12103, CCACVL1_09662, CCACVL1_09376, CCACVL1_06833, CCACVL1_05352, CCACVL1_04790, CCACVL1_03701, CCACVL1_03049 -> Mixed, incl. This domain is found in peptide chain release factors., and Uridylate kinase
CCACVL1_28833, CCACVL1_20180, CCACVL1_19629, CCACVL1_14289, CCACVL1_06509, CCACVL1_02821 -> NPSN/SNAP25-like, N-terminal SNARE domain, and Secretory granule
CCACVL1_29425, CCACVL1_28430, CCACVL1_24921, CCACVL1_16742, CCACVL1_12152, CCACVL1_12103, CCACVL1_09376, CCACVL1_06833, CCACVL1_05352, CCACVL1_04790, CCACVL1_03701 -> Mixed, incl. Uridylate kinase, and OBG-type GTPase
CCACVL1_12152, CCACVL1_12103, CCACVL1_09376, CCACVL1_06833, CCACVL1_05352, CCACVL1_04790 -> Mixed, incl. Uridylate kinase, and RRF superfamily
CCACVL1_30655, CCACVL1_30291, CCACVL1_29604, CCACVL1_28729, CCACVL1_28345, CCACVL1_27599, CCACVL1_27087, CCACVL1_26701, CCACVL1_26179, CCACVL1_25502, CCACVL1_25169, CCACVL1_25184, CCACVL1_23978, CCACVL1_23796, CCACVL1_23722, CCACVL1_23715, CCACVL1_23603, CCACVL1_23337, CCACVL1_23226, CCACVL1_23190, CCACVL1_23238, CCACVL1_20940, CCACVL1_20568, CCACVL1_20336, CCACVL1_19704, CCACVL1_19265, CCACVL1_19222, CCACVL1_17933, CCACVL1_17017, CCACVL1_16333, CCACVL1_15131, CCACVL1_14991, CCACVL1_14608, CCACVL1_14497, CCACVL1_13583, CCACVL1_12523, CCACVL1_12320, CCACVL1_11727, CCACVL1_11726, CCACVL1_11409, CCACVL1_09695, CCACVL1_08961, CCACVL1_08565, CCACVL1_07368, CCACVL1_07331, CCACVL1_07332, CCACVL1_07165, CCACVL1_06644, CCACVL1_06643, CCACVL1_06610, CCACVL1_04649, CCACVL1_04117, CCACVL1_02588, CCACVL1_02403, CCACVL1_02399, CCACVL1_01836, CCACVL1_01774, CCACVL1_01706 -> Clathrin coat, and AP180 N-terminal homology (ANTH) domain
CCACVL1_30655, CCACVL1_30291, CCACVL1_29604, CCACVL1_28729, CCACVL1_28345, CCACVL1_27599, CCACVL1_27087, CCACVL1_26701, CCACVL1_26179, CCACVL1_25502, CCACVL1_25169, CCACVL1_25184, CCACVL1_23796, CCACVL1_23722, CCACVL1_23715, CCACVL1_23603, CCACVL1_23226, CCACVL1_23190, CCACVL1_23238, CCACVL1_20940, CCACVL1_20568, CCACVL1_20336, CCACVL1_19704, CCACVL1_19265, CCACVL1_19222, CCACVL1_17933, CCACVL1_17017, CCACVL1_16333, CCACVL1_15131, CCACVL1_14991, CCACVL1_14608, CCACVL1_14497, CCACVL1_13583, CCACVL1_12320, CCACVL1_11727, CCACVL1_11726, CCACVL1_11409, CCACVL1_09695, CCACVL1_08961, CCACVL1_08565, CCACVL1_07368, CCACVL1_07331, CCACVL1_07332, CCACVL1_07165, CCACVL1_06644, CCACVL1_06643, CCACVL1_06610, CCACVL1_04117, CCACVL1_02588, CCACVL1_02403, CCACVL1_02399, CCACVL1_01836, CCACVL1_01774 -> Clathrin coat, and Ceramide catabolic process
CCACVL1_30655, CCACVL1_28729, CCACVL1_27087, CCACVL1_26701, CCACVL1_25502, CCACVL1_25184, CCACVL1_23796, CCACVL1_23722, CCACVL1_23603, CCACVL1_23226, CCACVL1_23238, CCACVL1_20940, CCACVL1_20336, CCACVL1_19704, CCACVL1_19265, CCACVL1_15131, CCACVL1_13583, CCACVL1_11727, CCACVL1_11726, CCACVL1_11409, CCACVL1_08565, CCACVL1_07368, CCACVL1_07331, CCACVL1_07332, CCACVL1_06610, CCACVL1_02588, CCACVL1_02399, CCACVL1_01774 -> Clathrin vesicle coat, and Mu homology domain
CCACVL1_30655, CCACVL1_28729, CCACVL1_27087, CCACVL1_25502, CCACVL1_23796, CCACVL1_23603, CCACVL1_23226, CCACVL1_23238, CCACVL1_20336, CCACVL1_19704, CCACVL1_19265, CCACVL1_15131, CCACVL1_13583, CCACVL1_11727, CCACVL1_11726, CCACVL1_11409, CCACVL1_08565, CCACVL1_07368, CCACVL1_07331, CCACVL1_07332, CCACVL1_06610, CCACVL1_02588, CCACVL1_01774 -> LDL clearance, and Clathrin vesicle coat
CCACVL1_30655, CCACVL1_28729, CCACVL1_25502, CCACVL1_23796, CCACVL1_23603, CCACVL1_23238, CCACVL1_19265, CCACVL1_15131, CCACVL1_13583, CCACVL1_07368, CCACVL1_07331, CCACVL1_07332, CCACVL1_02588, CCACVL1_01774 -> Mixed, incl. LDL clearance, and NECAP, PHear domain
CCACVL1_30655, CCACVL1_25502, CCACVL1_15131, CCACVL1_13583, CCACVL1_02588 -> Adaptin C-terminal domain, and Clathrin-H-link
CCACVL1_23796, CCACVL1_23238, CCACVL1_07368, CCACVL1_07331, CCACVL1_07332 -> Clathrin adaptor activity, and NECAP, PHear domain
CCACVL1_20336, CCACVL1_19704, CCACVL1_11727, CCACVL1_11726, CCACVL1_06610 -> Clathrin complex, and ENTH domain
CCACVL1_30291, CCACVL1_29604, CCACVL1_28345, CCACVL1_27599, CCACVL1_26179, CCACVL1_25169, CCACVL1_23715, CCACVL1_23190, CCACVL1_20568, CCACVL1_19222, CCACVL1_17933, CCACVL1_17017, CCACVL1_16333, CCACVL1_14991, CCACVL1_14608, CCACVL1_14497, CCACVL1_12320, CCACVL1_09695, CCACVL1_08961, CCACVL1_07165, CCACVL1_06644, CCACVL1_06643, CCACVL1_04117, CCACVL1_02403, CCACVL1_01836 -> AP-type membrane coat adaptor complex, and Glucosylceramidase activity
CCACVL1_30291, CCACVL1_29604, CCACVL1_28345, CCACVL1_27599, CCACVL1_26179, CCACVL1_25169, CCACVL1_23715, CCACVL1_23190, CCACVL1_20568, CCACVL1_19222, CCACVL1_17933, CCACVL1_14991, CCACVL1_14608, CCACVL1_14497, CCACVL1_12320, CCACVL1_09695, CCACVL1_08961, CCACVL1_07165, CCACVL1_04117 -> AP-type membrane coat adaptor complex
CCACVL1_29604, CCACVL1_27599, CCACVL1_26179, CCACVL1_25169, CCACVL1_23190, CCACVL1_20568, CCACVL1_19222, CCACVL1_17933, CCACVL1_14991, CCACVL1_14608, CCACVL1_14497, CCACVL1_09695, CCACVL1_08961, CCACVL1_07165 -> AP-type membrane coat adaptor complex
